Carbohydrate metabolism > sucrose metabolism > biosynthesis > cytosolic phosphoglucomutase
Anthoceros agrestis, MapMan bin assignment (PLAZA 5.0)

Identifier: 3.1.2.5
Parent bin: Carbohydrate metabolism > sucrose metabolism > biosynthesis

Genes assigned to this bin (1):
- AagrBONN_evm.TU.Sc2ySwM_368.995
